pyrimidine salvage pathway

Organism: Boechera stricta
Source: BstrictaCyc enzyme list, placed on PMN pathways by enzyme name (computationally predicted pathway/genome database)

Reactions in order:
1. uridine + H2O => D-ribofuranose + uracil (EC 3.2.2.3; URIDINE-NUCLEOSIDASE-RXN)
   enzyme: uridine nucleosidase, encoded by Bostr.23794s0463
   follows step 3
2. 5-phospho-α-D-ribose 1-diphosphate + uracil => diphosphate + UMP (EC 2.4.2.9; URACIL-PRIBOSYLTRANS-RXN)
   enzyme: uracil phosphoribosyltransferase, encoded by Bostr.7867s0472, Bostr.0556s0395, Bostr.0556s0427, Bostr.7128s0015, Bostr.11793s0003, Bostr.7200s0096
3. UMP + H2O => uridine + phosphate (EC 3.1.3.5; RXNQT-4150)
   no enzyme is linked to this step in the database
   follows step 4
4. uridine + GTP => H+ + UMP + GDP (EC 2.7.1.48; URKI-RXN)
   no enzyme is linked to this step in the database

Genes (7): Bostr.23794s0463, Bostr.7867s0472, Bostr.0556s0395, Bostr.0556s0427, Bostr.7128s0015, Bostr.11793s0003, Bostr.7200s0096

Identifier: PWYQT-4445
Pathway class: Pyrimidine Nucleotide Biosynthesis
Linked pathways: 5-phospho-α-D-ribose 1-diphosphate -> PRPP biosynthesis; UMP -> UMP biosynthesis I

Summary (from the reference record of this pathway):
General background: Pyrimidine nucleotide are essential compounds required in a plethora of metabolic events that ensure normal growth, development and reproduction of plants [PMID 16669783]. As true for the nucleotides fabricated in the superpathway of purine nucleotides de novo biosynthesis I pyrimidines are produced in a energy consuming biosynthetic pathway (see UMP biosynthesis), hence plants have developed ways to recycle nucleosides and components in metabolic low-cost pathways such as in the pyrimidine salvage pathway (this pathway). It appears that a tight correlation exists in plants which connects pyrimidine de novo biosynthesis and salvage pathway in a coordinately regulated manner [PMID 15820655]. When cells are at rest the demand for nucleotides can be generally satisfied by reusing preformed nucleosides and bases through the corresponding salvage pathways. It has also been reported that in time of high requisition such as germination, pollen tube growth, flowering, and seed set the salvage pathway appears to be the preferred source for nucleotide production during the first few hours which only later on switches over to the de novo biosynthesis of pyrimidine nucleotides [PMID 14977572]. About the pathway: Uridine 5'-monophosphate (UMP) is the end product of the de novo biosynthesis. UMP can be recycled via two compounds involved in pyrimidine metabolism, i.e. the base uracil and the nucleoside uridine. Uracil is the only base that can be directly reused whereas pyrimidine nucleosides such as uridine and cytidine are restored to their corresponding nucleotides UMP and CMP, respectively [PMID 5075284]. The only enzyme that has been functionally characterized in the Arabidopsis pathway is the bi-functional uridine kinase/ uracil phosphoribosyltransferase (AtUK/UPRT1). The uridine kinase activity was found in the N-terminal region of the gene whereas the uracil phosphoribosyltransferase activity was located in the C-terminal region. The molecular function of UK, i.e. catalyzing the formation of uridine 5'-monophosphate (UMP) from uridine and adenine 5'-triphosphate (ATP) and UPRT, i.e. catalyzing the formation of UMP from uracil and phosphoribosyl-α-1-pyrophosphate (PRPP), respectively was confirmed in mutants and double mutants of E. coli [PMID 17143579]. It has been shown that certain enzymes involved in salvage pathways e.g. uracil phosphoribosyltransferase (UPRT) exist in small gene families in plants with the isoforms being differentially expressed either in the cytosol or plastids [PMID 15806101] [PMID 14593172]. The two other enzymes of the Arabidopsis pyrimidine salvage pathway, i.e. the pyrimidin specific 5'-nucleotidase (EC 3.1.3.5) and the uridine nucleosidase (EC 3.2.2.3) have not yet been cloned and remain to be characterized.
